Pathway: Oxidative phosphorylation - Bacillus kandeliae
KEGG pathway bkn00190
Organism: Bacillus kandeliae (Prokaryotes > Bacteria > Bacilli > Bacillus)
The steps and any description are KEGG's general ones. This genome's genes are matched to them by orthology.
Only part of this genome's gene assignments is listed here.
Class: Metabolism > Energy metabolism

[Reactions]
- Succinate + Quinone => Fumarate + Hydroquinone. Quinone + Succinate <=> Hydroquinone + Fumarate (R02164, EC 1.3.5.1). Catalysed by succinate dehydrogenase flavoprotein subunit: sdhA (WDJ61_13280); succinate dehydrogenase iron-sulfur subunit: sdhB (WDJ61_13275).

[Other genes on the map]
- WDJ61_18070: cytochrome d ubiquinol oxidase subunit II [K00426; EC 7.1.1.7]
- atpB (WDJ61_17250): F-type H+-transporting ATPase subunit a [K02108]
- atpE (WDJ61_17245): F-type H+-transporting ATPase subunit c [K02110]
- atpA (WDJ61_17230): F-type H+/Na+-transporting ATPase subunit alpha [K02111; EC 7.1.2.2, 7.2.2.1]
- atpD (WDJ61_17220): F-type H+/Na+-transporting ATPase subunit beta [K02112; EC 7.1.2.2, 7.2.2.1]
- cyoE (WDJ61_01545): heme o synthase [K02257; EC 2.5.1.141]
- cyoE (WDJ61_06210): heme o synthase [K02257; EC 2.5.1.141]
- WDJ61_10845: b(o/a)3-type cytochrome-c oxidase subunit 1 [K02274; EC 7.1.1.9]
- ctaF (WDJ61_06230): cytochrome c oxidase subunit IV [K02277; EC 7.1.1.9]
- qoxA (WDJ61_05485): cytochrome aa3-600 menaquinol oxidase subunit II [K02826; EC 7.1.1.5]
- qoxC (WDJ61_05495): cytochrome aa3-600 menaquinol oxidase subunit III [K02828; EC 7.1.1.5]
- qoxD (WDJ61_05500): cytochrome aa3-600 menaquinol oxidase subunit IV [K02829; EC 7.1.1.5]
- ppaX (WDJ61_15960): pyrophosphatase PpaX [K06019; EC 3.6.1.1]

[Modules complete in this genome]
- Cytochrome c oxidase, prokaryotes (M00155)
- Cytochrome aa3-600 menaquinol oxidase (M00416)
- F-type ATPase, prokaryotes and chloroplasts (M00157)
